Organism: Halopelagius inordinatus. Proteins placed by automatic annotation (unreviewed entries).

Sub-pathway: S-adenosyl-L-methionine from L-methionine
Step 1 of 1: methionine adenosyltransferase (EC 2.5.1.6). Genes: mat (SAMN04488063_2965, A0A1I2UQP1)
  L-methionine + ATP + H2O = S-adenosyl-L-methionine + phosphate + diphosphate [RHEA:21080]

Pathway: S-adenosyl-L-methionine biosynthesis (amino-acid biosynthesis) in Halopelagius inordinatus.
